UMP biosynthesis via salvage pathway in Nitrincola lacisaponensis

Class: Pyrimidine metabolism. Proteins placed by automatic annotation (unreviewed entries).

Sub-pathway: UMP from uracil
Step 1 of 1: uracil phosphoribosyltransferase (EC 2.4.2.9). Genes: upp (ADINL_1983, A0A063Y1I5)
  UMP + diphosphate = 5-phospho-alpha-D-ribose 1-diphosphate + uracil [RHEA:13017]
